# Helicobacter pylori oki422

Carbohydrate-active enzymes of this genome, by CAZy family (locus or protein name [GenBank protein]).
Taxonomy ID: 1382924
Lineage: cellular organisms; Bacteria; Pseudomonadati; Campylobacterota; Epsilonproteobacteria; Campylobacterales; Helicobacteraceae; Helicobacter; Helicobacter pylori
Glycoside Hydrolases (GH) in 3 proteins; GlycosylTransferases (GT) in 25 proteins; Carbohydrate Esterases (CE) in 1 proteins; Carbohydrate-Binding Modules (CBM) in 1 proteins

GH23
  HPOKI422_03790 [AHN40502.1]
GH23+CBM50
  HPOKI422_08110 [AHN41245.1]
GH33
  HPOKI422_04115 [AHN40561.1]
GT2
  HPOKI422_00805 [AHN39955.1]
GT4
  HPOKI422_05445 [AHN40771.1]
GT8
  HPOKI422_05825 [AHN40835.1]
  HPOKI422_01090 [AHN40010.1]
  HPOKI422_04635 (fragment) [AHN40655.1]
  HPOKI422_00290 [AHN39876.1]
  HPOKI422_01330 (fragment) [AHN40054.1]
  HPOKI422_05830 [AHN40836.1]
  HPOKI422_05835 [AHN40837.1]
GT9
  HPOKI422_01690 [AHN40119.1]
  HPOKI422_02575 [AHN40280.1]
  HPOKI422_06310 [AHN40921.1]
  HPOKI422_06835 [AHN41012.1]
GT10
  HPOKI422_03760 [AHN40496.1]
  HPOKI422_05665 [AHN40809.1]
GT19
  HPOKI422_02680 [AHN40301.1]
GT25
  HPOKI422_03920 [AHN40527.1]
  HPOKI422_02875 [AHN40338.1]
  HPOKI422_02990 [AHN40361.1]
GT28
  HPOKI422_06110 [AHN40886.1]
GT30
  HPOKI422_05040 [AHN40713.1]
GT51
  HPOKI422_04020 [AHN40546.1]
GT119
  HPOKI422_08050 [AHN41233.1]
GT121
  HPOKI422_02335 [AHN40236.1]
GTnc
  HPOKI422_01935 (fragment) [AHN40164.1]
CE11
  HPOKI422_02270 [AHN40223.1]